Reactions with no subsystem in Provencibacterium massiliense Marseille P2780
Subsystem of EMBL GEMs Provencibacterium massiliense Marseille P2780, a genome-scale metabolic model of Provencibacterium massiliense Marseille P2780. It holds 10 reactions and 9 genes.

1. Alcohol dehydrogenase (ethanol, NADP), EC 1.1.1.71
   Acetaldehyde + H+ + NADPH => Ethanol + NADP+  (cytosol)
   Genes: WP_079698317.1

2. Alcohol dehydrogenase (propanol), EC 1.1.1.202
   NAD+ + 1-Propanol <=> H+ + NADH + Propanal  (cytosol)
   Genes: WP_079698618.1

3. Cysteine lyase (nadph)
   L-Cysteine + H+ + NADPH => L-Alanine + Hydrogen sulfide + NADP+  (cytosol)
   Genes: WP_079700087.1

4. Biomass reaction
   0.000215957 10-Formyltetrahydrofolate + 0.497466 L-Alanine + 0.000215957 S-Adenosyl-L-methionine + 0.286451 L-Arginine + 0.233442 L-Asparagine + 0.233442 L-Aspartate + 52.4155 ATP + 0.00504062 Calcium + 0.00504062 Chloride + 0.000557809 CoA + 9.68419e-05 Co2+ + 0.129292 CTP + 0.000686609 Cu2+ + 0.0886878 L-Cysteine + 0.0253397 DATP + 0.0261638 DCTP + 0.0261638 DGTP + 0.0253397 DTTP + 0.000215957 FAD + 0.00650293 Fe2+ + 0.00756142 Fe3+ + 0.254849 L-Glutamine + 0.254849 L-Glutamate + 0.59329 Glycine + 0.208303 GTP + 47.0666 H2O + 0.0917461 L-Histidine + 0.281354 L-Isoleucine + 0.189029 Potassium + 0.436303 L-Leucine + 0.332324 L-Lysine + 0.148832 L-Methionine + 0.00840103 Magnesium + 0.000215957 5,10-Methylenetetrahydrofolate + 0.000669178 Mn2+ + 9.68419e-05 Menaquinol 8 + 0.00177318 NAD+ + 0.000432883 NADP+ + 0.179414 L-Phenylalanine + 0.214074 L-Proline + 0.000215957 Pyridoxal 5'-phosphate + 0.000215957 Riboflavin + 0.208977 L-Serine + 0.004201 Sulfate + 0.000215957 5,6,7,8-Tetrahydrofolate + 0.000215957 Thiamine diphosphate + 0.245675 L-Threonine + 0.0550478 L-Tryptophan + 0.133541 L-Tyrosine + 0.0968419 Undecaprenyl-diphospho-N-acetylmuramoyl-(N-acetylglucosamine)-L-ala-D-glu-meso-2,6-diaminopimeloyl-D-ala-D-ala + 0.139553 UTP + 0.409798 L-Valine + 0.000330231 Zinc => 52.2462 ADP + 52.2462 H+ + 52.242 Phosphate + 0.749462 Diphosphate  (cytosol)

5. LL-diaminopimelate aminotransferase, EC 2.6.1.83
   LL-2,6-Diaminoheptanedioate + 2-Oxoglutarate => L-Glutamate + H+ + H2O + 2,3,4,5-Tetrahydrodipicolinate  (cytosol)
   Genes: WP_079699475.1

6. Acetohydroxy acid isomeroreductase, EC 1.1.1.86
   (S)-2-Acetolactate + H+ + NADPH => (R)-2,3-Dihydroxy-3-methylbutanoate + NADP+  (cytosol)
   Genes: WP_079698154.1

7. Phosphoglycerate mutase, EC 5.4.2.12
   3-Phospho-D-glycerate <=> D-Glycerate 2-phosphate  (cytosol)
   Genes: WP_079698503.1

8. Oxygen Independent coproporphyrinogen-III oxidase
   2 S-Adenosyl-L-methionine + Coproporphyrinogen III + 2 NADPH + 2 Ferredoxin (oxidized form 4:2) => 2 CO2 + 2 5'-Deoxyadenosine + 2 H+ + 2 L-Methionine + 2 NADP+ + Protoporphyrinogen IX + 2 Ferredoxin (reduced form 4:2)  (cytosol)
   Genes: WP_079700312.1

9. Ferredoxin : nadp reductase
   H+ + NADH + 2 NADP+ + Ferredoxin (reduced form 4:2) => NAD+ + 2 NADPH + Ferredoxin (oxidized form 4:2)  (cytosol)
   Genes: WP_079699651.1

10. Pyruvate synthase
   CoA + Pyruvate + Ferredoxin (oxidized form 4:2) <=> Acetyl-CoA + CO2 + H+ + Ferredoxin (reduced form 4:2)  (cytosol)
   Genes: WP_079698160.1